Organism: Hanseniaspora uvarum. Proteins placed by automatic annotation (unreviewed entries).

Sub-pathway: glutathione from L-cysteine and L-glutamate
Step 1 of 2: glutamate--cysteine ligase (EC 6.3.2.2). Genes: AWRI3580_g2619 (A0A1E5RJ75)
  L-cysteine + L-glutamate + ATP = gamma-L-glutamyl-L-cysteine + ADP + phosphate + H(+) [RHEA:13285]
Step 2 of 2: glutathione synthase (EC 6.3.2.3). Genes: AWRI3580_g1978 (A0A1E5RPR6)
  gamma-L-glutamyl-L-cysteine + glycine + ATP = glutathione + ADP + phosphate + H(+) [RHEA:13557]

Pathway: glutathione biosynthesis (sulfur metabolism) in Hanseniaspora uvarum.
